Subunit: LRRC34
Organism: Homo sapiens

Predicted complexes listed under this subunit:
- LRRC34 [hu.MAP2]
- LILRB3, LRRC34 [hu.MAP3]
- LILRB3, LRRC34, U5XH19 [hu.MAP3]